Pyruvate metabolism in Corynebacterium mastitidis DSM 44356
Subsystem of AGORA2 Corynebacterium mastitidis DSM 44356, a genome-scale metabolic model of Corynebacterium mastitidis DSM 44356, version 2.01. It holds 13 reactions and 12 genes.

reaction | equation | compartment | EC | gene rule | PMID
AACGLYDH: aldehyde dehydrogenase (aminoacetaldehyde, nad[c]) | Aminoacetaldehyde + H2O + NAD+ ⇌ Glycine + 2 H+ + NADH | cytosol | 1.2.1.3 | B140_RS0106445 | -
ACCOACL: Acetyl-CoA:carbon-dioxide ligase (ADP-forming) | Acetyl-CoA + Carboxybiotin-carboxyl-carrier protein → Holocarboxylase (biotin covalent bound to Lys residue of apoC) + Malonyl-CoA | cytosol | 6.4.1.2 | B140_RS0106115 and B140_RS0106115 | -
AKGS: 2-Oxogluterate synthase | CO2 + NADH + Succinyl-CoA → 2-Oxoglutarate + CoA + NAD+ | cytosol | 1.2.4.2, 1.8.1.4, 2.3.1.61 | B140_RS0107370 or B140_RS0107370 | -
GLYOX: Hydroxyacylglutathione Hydrolase | H2O + (R)-S-lactoylglutathionate(1-) → Reduced glutathione + H+ + D-lactate | cytosol | 3.1.2.6 | B140_RS0107805 | -
L_LACD: L-Lactate dehydrogenase, irreversible | 2 Ferricytochrome c + L-lactate → 2 Ferrocytochrome C + 2 H+ + Pyruvate | cytosol | - | B140_RS0101830 or B140_RS0102475 | -
POX: pyruvate oxidase | H2O + Pyruvate + Ubiquinone-8 → Acetate + CO2 + Ubiquinol-8 | cytosol | 1.2.2.2 | B140_RS0103705 | -
ACKr: acetate kinase | Acetate + ATP ⇌ Acetyl phosphate + ADP | cytosol | 2.7.2.1 | B140_RS0103210 | -
ACYP_2: acylphosphatase (2) | Acetyl phosphate + H2O → Acetate + H+ + phosphate | cytosol | 3.6.1.7 | B140_RS0100815 | -
PTAr: phosphotransacetylase | Acetyl-CoA + phosphate ⇌ Acetyl phosphate + CoA | cytosol | 2.3.1.8 | pta | -
L_LACD2: L-Lactate dehydrogenase (ubiquinone) | L-lactate + Ubiquinone-8 → Pyruvate + Ubiquinol-8 | cytosol | 1.1.2.3 | B140_RS0101830 or B140_RS0102475 | -
L_LACD3: L-Lactate dehydrogenase (menaquinone) | L-lactate + Menaquinone 8 → Menaquinol 8 + Pyruvate | cytosol | 1.1.2.3 | B140_RS0102475 or B140_RS0101830 | -
PPCr: phosphoenolpyruvate carboxylase, reversible | H+ + Oxaloacetate + phosphate ⇌ CO2 + H2O + Phosphoenolpyruvate | cytosol | 4.1.1.31 | ppc | -
DHAPT: Dihydroxyacetone phosphotransferase | glycerone + Phosphoenolpyruvate → Dihydroxyacetone phosphate + Pyruvate | cytosol | 2.7.1.121 | B140_RS0104285 | -